L-arginine biosynthesis in Legionella antarctica

Class: Amino-acid biosynthesis. Proteins placed by automatic annotation (unreviewed entries).

Sub-pathway: N(2)-acetyl-L-ornithine from L-glutamate
Step 4 of 4: acetylornithine transaminase (EC 2.6.1.11). Genes: argD (TUM19329_35050, A0A6F8T8X4)
  N(2)-acetyl-L-ornithine + 2-oxoglutarate = N-acetyl-L-glutamate 5-semialdehyde + L-glutamate [RHEA:18049]

Sub-pathway: carbamoyl phosphate from bicarbonate
Step 1 of 1: carbamoyl-phosphate synthase (glutamine-hydrolyzing) (EC 6.3.5.5). Genes: carA (TUM19329_26910, A0A6F8T861)
  hydrogencarbonate + L-glutamine + 2 ATP + H2O = carbamoyl phosphate + L-glutamate + 2 ADP + phosphate + 2 H(+) [RHEA:18633]
  L-glutamine + H2O = L-glutamate + NH4(+) [RHEA:15889]
Step 1 of 1: carbamoyl-phosphate synthase (glutamine-hydrolyzing) (EC 6.3.5.5); carbamoyl-phosphate synthase (ammonia) (EC 6.3.4.16). Genes: carB (TUM19329_05970, A0A6F8T2M5)
  hydrogencarbonate + L-glutamine + 2 ATP + H2O = carbamoyl phosphate + L-glutamate + 2 ADP + phosphate + 2 H(+) [RHEA:18633]
  hydrogencarbonate + NH4(+) + 2 ATP = carbamoyl phosphate + 2 ADP + phosphate + 2 H(+) [RHEA:18029]

Not placed at a step:
Other members. Genes: argR (TUM19329_02110, A0A6F8T114)
